Organism: Fusarium euwallaceae. Proteins placed by automatic annotation (unreviewed entries).

Sub-pathway: isopentenyl diphosphate from (R)-mevalonate
Step 1 of 3: mevalonate kinase (EC 2.7.1.36). Genes: BHE90_005190 (A0A430LX69)
  (R)-mevalonate + ATP = (R)-5-phosphomevalonate + ADP + H(+) [RHEA:17065]
Step 2 of 3: phosphomevalonate kinase (EC 2.7.4.2). Genes: BHE90_004554 (A0A430LYY5)
  (R)-5-phosphomevalonate + ATP = (R)-5-diphosphomevalonate + ADP [RHEA:16341]
Step 3 of 3: diphosphomevalonate decarboxylase (EC 4.1.1.33). Genes: BHE90_009652 (A0A430LJJ4)
  (R)-5-diphosphomevalonate + ATP = isopentenyl diphosphate + ADP + CO2 + phosphate [RHEA:23732]

Not placed at a step:
Other members. Genes: BHE90_005940 (A0A430LUZ5)

Pathway: isopentenyl diphosphate biosynthesis via mevalonate pathway (isoprenoid biosynthesis) in Fusarium euwallaceae.
